Organism: Micromonas commoda
Source: MapMan bin assignment (PLAZA 5.0)

Genes assigned to this bin (1):
- MCO15G577

MapMan bin: Coenzyme metabolism > chlorophyll metabolism > chlorophyll catabolism > 7-hydroxymethyl chlorophyll(ide) a reductase (HCAR)
Identifier: 7.13.2.3
Parent bin: Coenzyme metabolism > chlorophyll metabolism > chlorophyll catabolism
